# RNA degradation - Carbonicoccus zhangzhihongae
KEGG pathway czn03018
Organism: Carbonicoccus zhangzhihongae (Prokaryotes > Bacteria > Actinomycetota > Carbonicoccus)
Projected from a reference pathway through KEGG orthologs, so not all of it need apply to this organism.
Only part of this genome's gene assignments is listed here.
Class: Genetic Information Processing > Folding, sorting and degradation

The correct processing, quality control and turnover of cellular RNA molecules are critical to many aspects in the expression of genetic information. In eukaryotes, two major pathways of mRNA decay exist and both pathways are initiated by poly(A) shortening of the mRNA. In the 5' to 3' pathway, this is followed by decapping which then permits the 5' to 3' exonucleolytic degradation of transcripts. In the 3' to 5' pathway, the exosome, a large multisubunit complex, plays a key role. The exosome exists in archaeal cells, too. In bacteria, endoribonuclease E, a key enzyme involved in RNA decay and processing, organizes a protein complex called degradosome. RNase E or R interacts with the phosphate-dependent exoribonuclease polynucleotide phosphorylase, DEAD-box helicases, and additional factors in the RNA-degrading complex.

Genes:
- groL (ACQBAR_03795): chaperonin GroEL [K04077; EC 5.6.1.7]
